Base excision repair - Pseudomonas shahriarae
KEGG pathway pshh03410
Organism: Pseudomonas shahriarae (Prokaryotes > Bacteria > other Gammaproteobacteria > Pseudomonas)
Derived from the reference map by orthology, which does not show that the pathway is active here.
Class: Genetic Information Processing > Replication and repair

Base excision repair (BER) is the predominant DNA damage repair pathway for the processing of small base lesions, derived from oxidation and alkylation damages. BER is normally defined as DNA repair initiated by lesion-specific DNA glycosylases and completed by either of the two sub-pathways: short-patch BER where only one nucleotide is replaced and long-patch BER where 2-13 nucleotides are replaced. Each sub-pathway of BER relies on the formation of protein complexes that assemble at the site of the DNA lesion and facilitate repair in a coordinated fashion. This process of complex formation appears to provide an increase in specificity and efficiency to the BER pathway, thereby facilitating the maintenance of genome integrity by preventing the accumulation of highly toxic repair intermediates.

Genes
* nth (HU773_022205): endonuclease III [K10773; EC 3.2.2.-, 4.2.99.18]
* ung (HU773_007440): uracil-DNA glycosylase [K03648; EC 3.2.2.27]
* mutY (HU773_002335): A/G-specific adenine glycosylase [K03575; EC 3.2.2.31]
* HU773_024580: DNA-3-methyladenine glycosylase [K03652; EC 3.2.2.21]
* mutM (HU773_026500): bifunctional DNA-formamidopyrimidine glycosylase/DNA-(apurinic or apyrimidinic site) lyase [K10563; EC 3.2.2.23, 4.2.99.18]
* tag (HU773_001030): DNA-3-methyladenine glycosylase I [K01246; EC 3.2.2.20]
* HU773_011920: DNA-3-methyladenine glycosylase I [K01246; EC 3.2.2.20]
* mug (HU773_018715): G/U mismatch-specific DNA glycosylase [K03649; EC 3.2.2.28]
* crc (HU773_000135): catabolite repression control protein Crc [K01142; EC 3.1.11.2]
* xthA (HU773_016600): exodeoxyribonuclease III [K01142; EC 3.1.11.2]
* polA (HU773_001360): DNA polymerase I [K02335; EC 2.7.7.7]
* recJ (HU773_006420): single-stranded-DNA-specific exonuclease RecJ [K07462; EC 3.1.-.-]
* ligA (HU773_019895): NAD-dependent DNA ligase LigA [K01972; EC 6.5.1.2]
* ligB (HU773_026100): NAD-dependent DNA ligase LigB [K01972; EC 6.5.1.2]
